Glutathione metabolism in Paenibacillus piri

Class: Sulfur metabolism. Proteins placed by automatic annotation (unreviewed entries).

Member: gamma-glutamyltransferase (EC 2.3.2.2); glutathione gamma-glutamate hydrolase (EC 3.4.19.13). Genes: ggt (E1757_23860, A0A4R5KI59)
  an N-terminal (5-L-glutamyl)-[peptide] + an alpha-amino acid = 5-L-glutamyl amino acid + an N-terminal L-alpha-aminoacyl-[peptide] [RHEA:23904]
  an S-substituted glutathione + H2O = an S-substituted L-cysteinylglycine + L-glutamate [RHEA:59468]
  glutathione + H2O = L-cysteinylglycine + L-glutamate [RHEA:28807]
